Organism: Flavobacterium sinopsychrotolerans. Proteins placed by automatic annotation (unreviewed entries).

Other members. Genes: SAMN04487942_1639 (A0A1H8LEQ0)

Pathway: methylamine degradation (one-carbon metabolism) in Flavobacterium sinopsychrotolerans.
